Hexose metabolism in Lactococcus hircilactis

Class: Carbohydrate metabolism. Proteins placed by automatic annotation (unreviewed entries).

Member: aldose 1-epimerase (EC 5.1.3.3). Genes: GHI93_08535 (A0A7X1Z940)
  alpha-D-glucose = beta-D-glucose [RHEA:10264]
